Riboflavin metabolism - Kwoniella mangroviensis
KEGG pathway kmg00740
Organism: Kwoniella mangroviensis (Eukaryotes > Fungi > Basidiomycetes > Tremellomycetes)
Genes are placed on KEGG's reference pathway by orthology. The organism may not use every step.
Class: Metabolism > Metabolism of cofactors and vitamins

Riboflavin biosynthesis, fungi, GTP => riboflavin/FMN/FAD (module M00911, partly present):
Step 1: GTP => 2,5-Diamino-6-(5-phospho-D-ribosylamino)pyrimidin-4(3H)-one. GTP + 4 H2O <=> Formate + 2,5-Diamino-6-(5-phospho-D-ribosylamino)pyrimidin-4(3H)-one + 2 Orthophosphate (R00425, EC 3.5.4.25). Catalysed by GTP cyclohydrolase II: I203_101223 (30162672).
Step 2: 2,5-Diamino-6-(5-phospho-D-ribosylamino)pyrimidin-4(3H)-one => 2,5-Diamino-6-(5-phospho-D-ribitylamino)pyrimidin-4(3H)-one. 2,5-Diamino-6-(5-phospho-D-ribosylamino)pyrimidin-4(3H)-one + NADH + H+ <=> 2,5-Diamino-6-(5-phospho-D-ribitylamino)pyrimidin-4(3H)-one + NAD+ (R09375, EC 1.1.1.302). Catalysed by 2,5-diamino-6-(ribosylamino)-4(3H)-pyrimidinone 5'-phosphate reductase: I203_100647 (30166631). Alternatively: 2,5-Diamino-6-(5-phospho-D-ribosylamino)pyrimidin-4(3H)-one + NADPH + H+ <=> 2,5-Diamino-6-(5-phospho-D-ribitylamino)pyrimidin-4(3H)-one + NADP+ (R09376, EC 1.1.1.302). Catalysed by 2,5-diamino-6-(ribosylamino)-4(3H)-pyrimidinone 5'-phosphate reductase: I203_100647.
Step 3: 2,5-Diamino-6-(5-phospho-D-ribitylamino)pyrimidin-4(3H)-one => 5-Amino-6-(5'-phospho-D-ribitylamino)uracil. Reaction R09377. No gene is listed for this step.
Step 4: 5-Amino-6-(5'-phospho-D-ribitylamino)uracil => 5-Amino-6-(1-D-ribitylamino)uracil. Reaction R07280. No gene is listed for this step.
Step 5: New starting compound: D-Ribulose 5-phosphate => L-3,4-Dihydroxybutan-2-one 4-phosphate. D-Ribulose 5-phosphate <=> L-3,4-Dihydroxybutan-2-one 4-phosphate + Formate (R07281, EC 4.1.99.12). Catalysed by 3,4-dihydroxy 2-butanone 4-phosphate synthase: I203_102986 (30163777).
Step 6: 5-Amino-6-(1-D-ribitylamino)uracil + L-3,4-Dihydroxybutan-2-one 4-phosphate => 6,7-Dimethyl-8-(D-ribityl)lumazine. 5-Amino-6-(1-D-ribitylamino)uracil + L-3,4-Dihydroxybutan-2-one 4-phosphate <=> 6,7-Dimethyl-8-(D-ribityl)lumazine + 2 H2O + Orthophosphate (R04457, EC 2.5.1.78). Catalysed by 6,7-dimethyl-8-ribityllumazine synthase: I203_105164 (30160798).
Step 7: 6,7-Dimethyl-8-(D-ribityl)lumazine => Riboflavin. 2 6,7-Dimethyl-8-(D-ribityl)lumazine <=> Riboflavin + 5-Amino-6-(1-D-ribitylamino)uracil (R00066, EC 2.5.1.9). Catalysed by riboflavin synthase: I203_101573 (30165438).
Step 8: Riboflavin => FMN. ATP + Riboflavin <=> ADP + FMN (R00549, EC 2.7.1.26). Catalysed by riboflavin kinase: I203_101581 (30165445).
Step 9: FMN => FAD. ATP + FMN <=> Diphosphate + FAD (R00161, EC 2.7.7.2). Catalysed by FAD synthetase: I203_105902 (30161525).

Further reactions:
- FMN => Riboflavin. FMN + H2O <=> Riboflavin + Orthophosphate (R00548, EC 3.1.3.2). Catalysed by acid phosphatase: I203_103560 (30164154); low molecular weight phosphotyrosine protein phosphatase: I203_108371 (30165078).
- Dimethylallyl diphosphate => Dimethylallyl phosphate. Dimethylallyl diphosphate + H2O <=> Dimethylallyl phosphate + Orthophosphate (R12896, EC 3.6.1.-). Catalysed by ADP-ribose diphosphatase: I203_101493 (30165358).
